Glycine biosynthesis in Sphingobium terrigena

Class: Amino-acid biosynthesis. Proteins placed by automatic annotation (unreviewed entries).

Sub-pathway: glycine from L-serine
Step 1 of 1: glycine hydroxymethyltransferase (EC 2.1.2.1). Genes: glyA (D0Z70_04445, A0A418YW59)
  (6R)-5,10-methylene-5,6,7,8-tetrahydrofolate + glycine + H2O = (6S)-5,6,7,8-tetrahydrofolate + L-serine [RHEA:15481]
